L-valine biosynthesis in Desulfosarcina ovata subsp. ovata

Class: Amino-acid biosynthesis. Proteins placed by automatic annotation (unreviewed entries).

Sub-pathway: L-valine from pyruvate
Step 1 of 4: acetolactate synthase (EC 2.2.1.6). Genes: ilvH_1 (DSCOOX_02650, A0A5K8A3F9), ilvH_2 (DSCOOX_06170, A0A5K8A4Q8), ilvB-2 (DSCOOX_06180, A0A5K8A4U4)
  2 pyruvate + H(+) = (2S)-2-acetolactate + CO2 [RHEA:25249]
Step 3 of 4: dihydroxy-acid dehydratase (EC 4.2.1.9). Genes: ilvD (DSCOOX_06190, A0A5K8A4J9)
  (2R)-2,3-dihydroxy-3-methylbutanoate = 3-methyl-2-oxobutanoate + H2O [RHEA:24809]
  (2R,3R)-2,3-dihydroxy-3-methylpentanoate = (S)-3-methyl-2-oxopentanoate + H2O [RHEA:27694]
Step 4 of 4: branched-chain-amino-acid transaminase (EC 2.6.1.42). Genes: ilvK (DSCOOX_29380, A0A5K8AB95)
  L-leucine + 2-oxoglutarate = 4-methyl-2-oxopentanoate + L-glutamate [RHEA:18321]
  L-isoleucine + 2-oxoglutarate = (S)-3-methyl-2-oxopentanoate + L-glutamate [RHEA:24801]
  L-valine + 2-oxoglutarate = 3-methyl-2-oxobutanoate + L-glutamate [RHEA:24813]

Not placed at a step:
Other members. Genes: DSCOOX_06160 (A0A5K8A4T8)
